Organism: Olea europaea
Source: MapMan bin assignment (PLAZA 5.0)

Genes assigned to this bin (1):
- Oeu038855.1

MapMan bin: Protein modification > glycosylation > O-linked glycosylation > hydroxyproline O-linked glycosylation > arabinosyltransferase (RRA)
Identifier: 18.1.2.1.4
Parent bin: Protein modification > glycosylation > O-linked glycosylation > hydroxyproline O-linked glycosylation
